EMBL GEMs Corynebacterium flavescens OJ8: Alternate Carbon Metabolism
Organism: Corynebacterium flavescens OJ8
74 reactions and 46 genes.
The model file names no subsystems; reactions are grouped by the subsystem or pathway that their identifiers have in BiGG, VMH, KEGG or MetaCyc, so a group may be only a fragment of its pathway.

- H2O + 2-Hydroxyhepta-2-4-dienedioate → 2,4-Dihydroxyhept-2-enedioate in the cytosol. 2hh24dd hydratase, encoded by hpaH [WP_075730845_1].
- 2,4-Dihydroxyhept-2-enedioate → Pyruvate + Succinic semialdehyde in the cytosol. 2,4-dihydroxyhept-2-ene-1,7-dioic acid aldolase (EC 4.1.2.52), encoded by CFLV_RS12570 [WP_075730843_1].
- Methylisocitrate ⇌ Pyruvate + Succinate in the cytosol. Methylisocitrate lyase (EC 4.1.3.30), encoded by prpB [WP_075729238_1].
- Propanoyl-CoA + Succinate → Propionate (n-C3:0) + Succinyl-CoA in the cytosol. Propanoyl-CoA: succinate CoA-transferase (EC 2.8.3.1), encoded by scpC [WP_075730493_1].
- ATP + CoA + Propionate (n-C3:0) → ADP + Phosphate + Propanoyl-CoA in the cytosol. Acetate-CoA ligase (ADP-forming) (EC 6.2.1.13), no gene assigned.
- H2O + Oxaloacetate + Propanoyl-CoA → 2-Methylcitrate + CoA + H+ in the cytosol. 2-methylcitrate synthase (EC 2.3.3.5), no gene assigned.
- 2-Methylcitrate → Cis-2-Methylaconitate + H2O in the cytosol. 2-methylcitrate dehydratase (EC 4.2.1.79), encoded by prpD [WP_075729237_1].
- Cis-2-Methylaconitate + H2O ⇌ Methylisocitrate in the cytosol. 2-methylisocitrate dehydratase (EC 4.2.1.99), no gene assigned.
- 2-Oxobutanoate + CoA + Ferredoxin (oxidized form 4:2) ⇌ CO2 + H+ + Propanoyl-CoA + Ferredoxin (reduced form 4:2) in the cytosol. Pyruvate synthase, no gene assigned.
- Phosphate + Propanoyl-CoA → CoA + Propanoyl phosphate in the cytosol. Phosphate acetyltransferase (EC 2.3.1.8), encoded by pta [WP_075730615_1].
- ADP + Propanoyl phosphate ⇌ ATP + Propionate (n-C3:0) in the cytosol. Propionate kinase (EC 2.7.2.15), encoded by WP_075730548.1.
- 3-hydroxycinnamic acid + H+ + NADH + O2 → 2,3-dihydroxicinnamic acid + H2O + NAD+ in the cytosol. 3-hydroxycinnamate hydroxylase (EC 1.14.13.127), encoded by CFLV_RS12600 [WP_075730852_1].
- 2,3-dihydroxicinnamic acid + O2 → H+ + 2-hydroxy-6-ketononatrienedioate in the cytosol. 2,3-dihydroxycinnamate 1,2-dioxygenase (EC 1.13.11.16), no gene assigned.
- H2O + 2-hydroxy-6-ketononatrienedioate → Fumarate + H+ + 2-Oxopent-4-enoate in the cytosol. 2-hydroxy-6-ketononotrienedioate hydrolase (EC 3.7.1.14), no gene assigned.
- H2O + 2-Oxopent-4-enoate → 4-Hydroxy-2-oxopentanoate in the cytosol. 2-oxopent-4-enoate hydratase (EC 4.2.1.80), encoded by CFLV_RS01805 [WP_075729053_1] or hpaH [WP_075730845_1].
- 4-Hydroxy-2-oxopentanoate → Acetaldehyde + Pyruvate in the cytosol. 4-hydroxy-2-oxopentanoate aldolase (EC 4.1.3.39), no gene assigned.
- Acetaldehyde + H2O + NAD+ → Acetate + 2 H+ + NADH in the cytosol. Aldehyde dehydrogenase (acetaldehyde, NAD) (EC 1.2.1.5), encoded by exaC [WP_075730641_1] or CFLV_RS12550 [WP_075730835_1].
- Acetaldehyde + H2O + NADP+ → Acetate + 2 H+ + NADPH in the cytosol. Aldehyde dehydrogenase (acetaldehyde, NADP) (EC 1.2.1.5), encoded by exaC [WP_075730641_1].
- 5-Dehydro-D-gluconate + H+ + NADPH ⇌ D-Gluconate + NADP+ in the cytosol. 5-dehydro-D-gluconate reductase (EC 1.1.1.69), encoded by CFLV_RS12315 [WP_075730782_1].
- H2O + NAD+ + Phenylacetaldehyde ⇌ 2 H+ + NADH + Phenylacetic acid in the cytosol. Aldehyde dehydrogenase (phenylacetaldehyde, NAD) (EC 1.2.1.5), encoded by CFLV_RS12550 [WP_075730835_1].
- ATP + CoA + Phenylacetic acid → AMP + Phenylacetyl-CoA + Diphosphate in the cytosol. Phenylacetate-CoA ligase (EC 6.2.1.30), encoded by CFLV_RS12245 [WP_075730770_1].
- H+ + NADPH + O2 + Phenylacetyl-CoA → H2O + NADP+ + Ring 1,2-epoxyphenylacetyl-CoA in the cytosol. Ring 1,2-phenylacetyl-CoA epoxidase (NADPH), no gene assigned.
- Ring 1,2-epoxyphenylacetyl-CoA ⇌ 2-oxepin-2(3H)-ylideneacetyl-CoA in the cytosol. Ring 1,2-epoxyphenylacetyl-CoA isomerase (oxepin-CoA forming), no gene assigned.
- 2-oxepin-2(3H)-ylideneacetyl-CoA + 2 H2O + NADP+ → 3-oxo-5,6-dehydrosuberyl-CoA + 2 H+ + NADPH in the cytosol. Oxepin-CoA hydrolase/ 3-oxo-5,6-dehydrosuberyl-CoA semialdehyde dehydrogenase (NADP+), encoded by paaZ [WP_084559227_1].
- 3-oxo-5,6-dehydrosuberyl-CoA + CoA → 2,3-dehydroadipyl-CoA + Acetyl-CoA in the cytosol. 3-oxo-5,6-dehydrosuberyl-CoA thiolase (EC 2.3.1.223), no gene assigned.
- 2,3-dehydroadipyl-CoA + H2O ⇌ (3S)-3-Hydroxyadipyl-CoA in the cytosol. 2,3-dehydroadipyl-CoA hydratase (EC 4.2.1.17), encoded by CFLV_RS12295 [WP_075730779_1] or WP_084559225.1.
- (3S)-3-Hydroxyadipyl-CoA + NAD+ ⇌ H+ + NADH + 3-Oxoadipyl-CoA in the cytosol. 3-hydroxyadipyl-CoA dehydrogenase (NAD+) (EC 1.1.1.35), no gene assigned.
- H2O + NADP+ + Propanal → 2 H+ + NADPH + Propionate (n-C3:0) in the cytosol. Aldehyde dehydrogenase (propanal, NADP), encoded by exaC [WP_075730641_1].
- Cytidine + H2O → Cytosine + D-Ribose in the cytosol. Cytidine hydrolase (EC 3.2.2.8), encoded by CFLV_RS07490 [WP_075729994_1].
- ATP + D-Ribose → ADP + H+ + Alpha-D-Ribose 5-phosphate in the cytosol. Ribokinase (EC 2.7.1.15), encoded by CFLV_RS03020 [WP_075729266_1].
- H2O + Sucrose 6-phosphate → D-Fructose + D-Glucose 6-phosphate in the cytosol. Beta-fructofuranosidase (EC 3.2.1.26), encoded by WP_084559113.1.
- ATP + D-Fructose → ADP + D-Fructose 6-phosphate + H+ in the cytosol. Hexokinase (D-fructose:ATP) (EC 2.7.1.4), encoded by CFLV_RS02250 [WP_075729125_1].
- D-Mannitol 1-phosphate + NAD+ ⇌ D-Fructose 6-phosphate + H+ + NADH in the cytosol. Mannitol-1-phosphate 5-dehydrogenase (EC 1.1.1.17), encoded by CFLV_RS02475 [WP_075729165_1].
- D-Mannose 6-phosphate ⇌ D-Fructose 6-phosphate in the cytosol. Mannose-6-phosphate isomerase (EC 5.3.1.8), encoded by manA [WP_075729329_1].
- D-Glucose 1-phosphate ⇌ D-Glucose 6-phosphate in the cytosol. Phosphoglucomutase (EC 5.4.2.5), encoded by CFLV_RS06380 [WP_075729815_1] or pgm [WP_075730466_1].
- D-Glucose 6-phosphate + UDPglucose → H+ + Alpha,alpha'-Trehalose 6-phosphate + UDP in the cytosol. Alpha,alpha-trehalose-phosphate synthase (UDP-forming) (EC 2.4.1.15), encoded by CFLV_RS10870 [WP_075730547_1].
- H2O + Alpha,alpha'-Trehalose 6-phosphate → D-Glucose 6-phosphate + D-Glucose in the cytosol. Trehalose-6-phosphate hydrolase (EC 3.2.1.93), encoded by CFLV_RS05185 [WP_075729635_1].
- H2O + Alpha,alpha'-Trehalose 6-phosphate → Phosphate + Trehalose in the cytosol. Trehalose-phosphatase (EC 3.1.3.12), encoded by WP_075730548.1.
- Trehalose ⇌ Maltose in the cytosol. Maltose trehalose isomerase (EC 5.4.99.16), encoded by CFLV_RS02955 [WP_075729253_1].
- Maltose + Maltotriose → D-Glucose + Maltotetraose in the cytosol. Amylomaltase (maltotriose) (EC 2.4.1.25), encoded by WP_075730238.1.
- Maltose + Maltotetraose → D-Glucose + Maltopentaose in the cytosol. Amylomaltase (maltotetraose) (EC 2.4.1.25), encoded by WP_075730238.1.
- Maltose + Maltopentaose → D-Glucose + Maltohexaose in the cytosol. Amylomaltase (maltopentaose) (EC 2.4.1.25), encoded by WP_075730238.1.
- Maltose + Maltohexaose → D-Glucose + Maltoheptaose in the cytosol. Amylomaltase (maltohexaose) (EC 2.4.1.25), encoded by WP_075730238.1.
- Maltoheptaose + Phosphate ⇌ D-Glucose 1-phosphate + Maltohexaose in the cytosol. Maltodextrin phosphorylase (maltoheptaose) (EC 2.4.1.1), encoded by CFLV_RS07950 [WP_075730073_1].
- Maltopentaose + Phosphate ⇌ D-Glucose 1-phosphate + Maltotetraose in the cytosol. Maltodextrin phosphorylase (maltopentaose) (EC 2.4.1.1), encoded by CFLV_RS07950 [WP_075730073_1].
- Maltohexaose + Phosphate ⇌ D-Glucose 1-phosphate + Maltopentaose in the cytosol. Maltodextrin phosphorylase (maltohexaose) (EC 2.4.1.1), encoded by CFLV_RS07950 [WP_075730073_1].
- H2O + Maltotetraose → D-Glucose + Maltotriose in the cytosol. Maltodextrin glucosidase (maltotetraose), encoded by CFLV_RS07600 [WP_075730013_1].
- H2O + Maltotriose → D-Glucose + Maltose in the cytosol. Maltodextrin glucosidase (maltotriose) (EC 3.2.1.20), encoded by CFLV_RS07600 [WP_075730013_1].
- ATP + D-Fructose 1-phosphate → ADP + D-Fructose 1,6-bisphosphate + H+ in the cytosol. Fructose-1-phosphate kinase (EC 2.7.1.56), encoded by CFLV_RS07285 [WP_075731169_1].
- ATP + D-Galactose ⇌ ADP + Alpha-D-Galactose 1-phosphate + H+ in the cytosol. Galactokinase (EC 2.7.1.6), encoded by galK [WP_075729273_1].
- D-Glucarate → 5-Dehydro-4-deoxy-D-glucarate + H2O in the cytosol. Glucarate dehydratase (EC 4.2.1.40), no gene assigned.
- 5-Dehydro-4-deoxy-D-glucarate → 2-Hydroxy-3-oxopropanoate + Pyruvate in the cytosol. 5-dehydro-4-deoxyglucarate aldolase (EC 4.1.2.20), encoded by CFLV_RS12570 [WP_075730843_1].
- Hydroxypyruvate ⇌ 2-Hydroxy-3-oxopropanoate in the cytosol. Hydroxypyruvate isomerase (EC 5.3.1.22), no gene assigned.
- ATP + Glycerol → ADP + Glycerol 3-phosphate + H+ in the cytosol. Glycerol kinase (EC 2.7.1.30), encoded by glpK [WP_075730700_1].
- D-Glucuronate ⇌ D-Fructuronate in the cytosol. Glucuronate isomerase (D-glucuronate) (EC 5.3.1.12), no gene assigned.
- D-Mannonate + NAD+ ⇌ D-Fructuronate + H+ + NADH in the cytosol. Mannonate oxidoreductase (EC 1.1.1.57), encoded by CFLV_RS08170 [WP_075730109_1].
- H+ + Hydroxypyruvate + NADH → (R)-Glycerate + NAD+ in the cytosol. Hydroxypyruvate reductase (NADH) (EC 1.1.1.81), encoded by CFLV_RS09170 [WP_075730272_1] or CFLV_RS09175 [WP_075730273_1].
- H+ + Hydroxypyruvate + NADPH → (R)-Glycerate + NADP+ in the cytosol. Hydroxypyruvate reductase (NADPH) (EC 1.1.1.81), encoded by CFLV_RS09170 [WP_075730272_1] or CFLV_RS09175 [WP_075730273_1].
- H2O + L-Lactaldehyde + NAD+ → 2 H+ + L-Lactate + NADH in the cytosol. Lactaldehyde dehydrogenase (EC 1.2.1.22), encoded by exaC [WP_075730641_1].
- H+ + L-Lactaldehyde + NADH ⇌ (S)-Propane-1,2-diol + NAD+ in the cytosol. Lacaldehyde reductase (S-propane-1,2-diol forming) (EC 1.1.1.77), no gene assigned.
- D-Mannonate → 2-Dehydro-3-deoxy-D-gluconate + H2O in the cytosol. D-mannonate hydrolyase (EC 4.2.1.8), no gene assigned.
- 2-Oxobutanoate + CoA → Formate + Propanoyl-CoA in the cytosol. 2-Oxobutanoate formate lyase (EC 2.3.1.54), encoded by pflB [WP_075730415_1] or (pflA [WP_075730413_1] and pflB [WP_075730415_1]).
- H+ + Oxalyl-CoA → CO2 + Formyl-CoA in the cytosol. Oxalyl-CoA decarboxylase (EC 4.1.1.8), no gene assigned.
- 2-Phosphoglycolate + H2O → Glycolate + Phosphate in the cytosol. Phosphoglycolate phosphatase (EC 3.1.3.18), encoded by CFLV_RS00180 [WP_075728795_1] or CFLV_RS08625 [WP_075730188_1].
- D-Mannose 1-phosphate ⇌ D-Mannose 6-phosphate in the cytosol. Phosphomannomutase (EC 5.4.2.8), encoded by glmM [WP_075729159_1] or CFLV_RS03370 [WP_075729322_1].
- H2O + D-Mannose 6-phosphate → D-Mannose + Phosphate in the cytosol. Mannose 6-phosphate phosphatase, encoded by CFLV_RS06020 [WP_075729757_1].
- ATP + D-Mannose → ADP + H+ + D-Mannose 6-phosphate in the cytosol. Hexokinase (D-mannose:ATP) (EC 2.7.1.7), no gene assigned.
- 2-Deoxy-D-ribose 1-phosphate ⇌ 2-Deoxy-D-ribose 5-phosphate in the cytosol. Phosphopentomutase 2 (deoxyribose) (EC 5.4.2.7), no gene assigned.
- 2-Deoxy-D-ribose 5-phosphate → Acetaldehyde + Glyceraldehyde 3-phosphate in the cytosol. Deoxyribose-phosphate aldolase (EC 4.1.2.4), encoded by CFLV_RS01660 [WP_075729028_1].
- H2O + Sucrose → D-Fructose + D-Glucose in the cytosol. Sucrose hydrolyzing enzyme (EC 3.2.1.48), encoded by WP_084559113.1.
- UDPglucose ⇌ UDPgalactose in the cytosol. UDPglucose 4-epimerase (EC 5.1.3.2), encoded by galE [WP_075729949_1].
- H2O + Uridine → D-Ribose + Uracil in the cytosol. Uridine hydrolase (EC 3.2.2.3), encoded by CFLV_RS07490 [WP_075729994_1].
- D-Xylose ⇌ D-Xylulose in the cytosol. Xylose isomerase (EC 5.3.1.5), no gene assigned.
- ATP + D-Xylulose → ADP + H+ + D-Xylulose 5-phosphate in the cytosol. Xylulokinase (EC 2.7.1.17), encoded by xylB [WP_075730107_1].

Genes: hpaH, CFLV_RS12600, CFLV_RS12315, CFLV_RS12550, exaC, WP_075730238.1, CFLV_RS07490, CFLV_RS12295, WP_084559225.1, CFLV_RS12570, CFLV_RS01660, WP_084559113.1, CFLV_RS07285, galK, glpK, CFLV_RS02250, CFLV_RS09170, CFLV_RS09175, CFLV_RS02475, manA, CFLV_RS08170, prpD, prpB, CFLV_RS07600, CFLV_RS07950, CFLV_RS06020, CFLV_RS02955, pflB, pflA, CFLV_RS01805, paaZ, CFLV_RS12245, CFLV_RS00180, CFLV_RS08625, CFLV_RS06380, pgm, glmM, CFLV_RS03370, WP_075730548.1, scpC, pta, CFLV_RS03020, CFLV_RS05185, CFLV_RS10870, galE, xylB